Organism: Cenchrus purpureus
Source: MapMan bin assignment (PLAZA 5.0)

Genes assigned to this bin (2):
- GWHGAORA011054
- GWHGAORA042619

MapMan bin: Protein translocation > chloroplast > inner envelope Sec2 post-import insertion system > component SecA2
Identifier: 23.1.4.1
Parent bin: Protein translocation > chloroplast > inner envelope Sec2 post-import insertion system
